Organism: Desulforamulus ruminis DSM 2154. Proteins placed by automatic annotation (unreviewed entries).

Sub-pathway: CoA from (R)-pantothenate
Step 1 of 5: pantothenate kinase (EC 2.7.1.33). Genes: coaX (Desru_0251, F6DNK8)
  (R)-pantothenate + ATP = (R)-4'-phosphopantothenate + ADP + H(+) [RHEA:16373]
Step 3 of 5: phosphopantothenoylcysteine decarboxylase (EC 4.1.1.36); phosphopantothenate--cysteine ligase (CTP) (EC 6.3.2.5). Genes: coaBC (Desru_2316, F6DM94)
  N-[(R)-4-phosphopantothenoyl]-L-cysteine + H(+) = (R)-4'-phosphopantetheine + CO2 [RHEA:16793]
  (R)-4'-phosphopantothenate + L-cysteine + CTP = N-[(R)-4-phosphopantothenoyl]-L-cysteine + CMP + diphosphate + H(+) [RHEA:19397]
Step 4 of 5: pantetheine-phosphate adenylyltransferase (EC 2.7.7.3). Genes: coaD (Desru_1720, F6DSZ0)
  (R)-4'-phosphopantetheine + ATP + H(+) = 3'-dephospho-CoA + diphosphate [RHEA:19801]
Step 5 of 5: dephospho-CoA kinase (EC 2.7.1.24). Genes: coaE (Desru_2502, F6DP14)
  3'-dephospho-CoA + ATP = ADP + CoA + H(+) [RHEA:18245]

Pathway: coenzyme A biosynthesis (cofactor biosynthesis) in Desulforamulus ruminis DSM 2154.
